# Biosynthesis of various other secondary metabolites - Pseudomonas soli
KEGG pathway pmos00997
Organism: Pseudomonas soli (Prokaryotes > Bacteria > other Gammaproteobacteria > Pseudomonas)
The steps and any description are KEGG's general ones. This genome's genes are matched to them by orthology.
Only part of this genome's gene assignments is listed here.
Class: Metabolism > Biosynthesis of other secondary metabolites

Reactions
* L-Tyrosine => (2S)-3-(4-Hydroxyphenyl)-2-isocyanopropanoate. L-Tyrosine + D-Ribulose 5-phosphate <=> (2S)-3-(4-Hydroxyphenyl)-2-isocyanopropanoate + Hydroxyacetone + Formaldehyde + Orthophosphate + H2O (R12150, EC 4.1.99.24). Catalysed by L-tyrosine isonitrile synthase: O165_028275.
